Organism: Mus musculus (translated from human by orthology)

Regulation collected from pathway and interaction resources:
- Map3k5 (Mitogen-activated protein kinase kinase kinase 5) acts on [this gene product] [HPRD, PhosphoPoint; PMID 11278289, 12077134]
- Signalling regulators without a cited paper, each activates [this gene product]: Map3k1 [PhosphoPoint, Wang]; Myb [Wang]
- Ets1 (Protein C-ets-1) induces transcription of [this gene product] [ExTRI, NTNU.Curated; PMID 12907668]
- Myb induces transcription of [this gene product] [DoRothEA-A, RegNetwork, SIGNOR, TRED, TRRUST, DoRothEA confidence A; PMID 14576818]
- Binding partners, no direction known: [this gene product] [HINT, HPRD; PMID 16548513, 3419925, 35408962, 9930979, 1530570]; Gstm7 [BioGRID, HINT, HPRD; PMID 12192076, 33961781, 6500576]

Target: Gstm2
Identifier: P15626
Protein name: Glutathione S-transferase Mu 2